Organism: Helianthus annuus
Source: MapMan bin assignment (PLAZA 5.0)

N-degron pathways (48):
HanXRQChr13g0398961, HanXRQChr15g0496791, HanXRQChr02g0037161, HanXRQChr13g0406901, HanXRQChr09g0263961, HanXRQChr10g0282271, HanXRQChr04g0124041, HanXRQChr04g0109631, HanXRQChr14g0449951, HanXRQChr11g0348161, HanXRQChr03g0070141, HanXRQChr16g0526081, HanXRQChr11g0324051, HanXRQChr05g0157791, HanXRQChr14g0459851, HanXRQChr17g0541441, HanXRQChr15g0491151, HanXRQChr09g0246601, HanXRQChr01g0022241, HanXRQChr17g0559221, HanXRQChr07g0197461, HanXRQChr15g0468271, HanXRQChr17g0533181, HanXRQChr01g0018681, HanXRQChr09g0263021,
HanXRQChr04g0125101, HanXRQChr17g0562411, HanXRQChr09g0249321, HanXRQChr14g0449301, HanXRQChr15g0474501, HanXRQChr13g0426631, HanXRQChr13g0407291, HanXRQChr01g0022261, HanXRQChr06g0179281, HanXRQChr14g0459841, HanXRQChr09g0277281, HanXRQChr06g0172261, HanXRQChr02g0056401, HanXRQChr05g0148261, HanXRQChr13g0426621, HanXRQChr02g0042801, HanXRQChr09g0250641, HanXRQChr16g0515001, HanXRQChr03g0076071, HanXRQChr10g0280271, HanXRQChr16g0509961, HanXRQChr06g0177081, HanXRQChr01g0028831

Conjugation (838):
HanXRQChr00c0029g0571191, HanXRQChr00c0041g0571321, HanXRQChr00c0237g0572781, HanXRQChr00c0981g0578061, HanXRQChr01g0000031, HanXRQChr01g0000801, HanXRQChr01g0001581, HanXRQChr01g0001771, HanXRQChr01g0002131, HanXRQChr01g0002431, HanXRQChr01g0003781, HanXRQChr01g0007501, HanXRQChr01g0008111, HanXRQChr01g0009381, HanXRQChr01g0009771, HanXRQChr01g0010051, HanXRQChr01g0011411, HanXRQChr01g0012751, HanXRQChr01g0013891, HanXRQChr01g0016191, HanXRQChr01g0016851, HanXRQChr01g0017541, HanXRQChr01g0018241, HanXRQChr01g0021181, HanXRQChr01g0021501,
HanXRQChr01g0025561, HanXRQChr01g0025651, HanXRQChr01g0025771, HanXRQChr01g0025781, HanXRQChr01g0027881, HanXRQChr01g0028231, HanXRQChr01g0028451, HanXRQChr01g0028461, HanXRQChr01g0028471, HanXRQChr01g0028481, HanXRQChr01g0028491, HanXRQChr01g0028521, HanXRQChr01g0029791, HanXRQChr02g0034301, HanXRQChr02g0034321, HanXRQChr02g0034341, HanXRQChr02g0034861, HanXRQChr02g0035281, HanXRQChr02g0035381, HanXRQChr02g0037161, HanXRQChr02g0037551, HanXRQChr02g0038341, HanXRQChr02g0038771, HanXRQChr02g0038931, HanXRQChr02g0040421,
HanXRQChr02g0040521, HanXRQChr02g0040631, HanXRQChr02g0040931, HanXRQChr02g0043771, HanXRQChr02g0044451, HanXRQChr02g0045541, HanXRQChr02g0045671, HanXRQChr02g0045911, HanXRQChr02g0047021, HanXRQChr02g0047871, HanXRQChr02g0048301, HanXRQChr02g0050161, HanXRQChr02g0050881, HanXRQChr02g0051341, HanXRQChr02g0051401, HanXRQChr02g0052101, HanXRQChr02g0053251, HanXRQChr02g0053641, HanXRQChr02g0053681, HanXRQChr02g0053691, HanXRQChr02g0053711, HanXRQChr02g0053721, HanXRQChr02g0054781, HanXRQChr02g0055771, HanXRQChr02g0055901,
HanXRQChr02g0056331, HanXRQChr02g0056391, HanXRQChr02g0057631, HanXRQChr02g0058161, HanXRQChr02g0058181, HanXRQChr02g0058191, HanXRQChr02g0058201, HanXRQChr02g0058211, HanXRQChr02g0058281, HanXRQChr02g0058321, HanXRQChr02g0058331, HanXRQChr02g0058421, HanXRQChr02g0058631, HanXRQChr02g0059801, HanXRQChr03g0063931, HanXRQChr03g0066081, HanXRQChr03g0066331, HanXRQChr03g0066991, HanXRQChr03g0069941, HanXRQChr03g0071071, HanXRQChr03g0071321, HanXRQChr03g0073991, HanXRQChr03g0074871, HanXRQChr03g0076681, HanXRQChr03g0076761,
HanXRQChr03g0077751, HanXRQChr03g0078331, HanXRQChr03g0078351, HanXRQChr03g0078541, HanXRQChr03g0079161, HanXRQChr03g0079821, HanXRQChr03g0079961, HanXRQChr03g0079981, HanXRQChr03g0083641, HanXRQChr03g0084121, HanXRQChr03g0084131, HanXRQChr03g0084141, HanXRQChr03g0085091, HanXRQChr03g0085101, HanXRQChr03g0085121, HanXRQChr03g0085941, HanXRQChr03g0090081, HanXRQChr03g0090251, HanXRQChr03g0090711, HanXRQChr03g0090761, HanXRQChr03g0091461, HanXRQChr03g0092911, HanXRQChr03g0093381, HanXRQChr04g0094211, HanXRQChr04g0095171,
HanXRQChr04g0095181, HanXRQChr04g0096341, HanXRQChr04g0097871, HanXRQChr04g0098941, HanXRQChr04g0099631, HanXRQChr04g0099641, HanXRQChr04g0100131, HanXRQChr04g0100771, HanXRQChr04g0100931, HanXRQChr04g0101401, HanXRQChr04g0101971, HanXRQChr04g0103451, HanXRQChr04g0103721, HanXRQChr04g0104081, HanXRQChr04g0104501, HanXRQChr04g0104551, HanXRQChr04g0105711, HanXRQChr04g0105821, HanXRQChr04g0105841, HanXRQChr04g0106871, HanXRQChr04g0108201, HanXRQChr04g0108761, HanXRQChr04g0109191, HanXRQChr04g0109701, HanXRQChr04g0109711,
HanXRQChr04g0109731, HanXRQChr04g0109741, HanXRQChr04g0110261, HanXRQChr04g0110801, HanXRQChr04g0112321, HanXRQChr04g0112351, HanXRQChr04g0113471, HanXRQChr04g0113571, HanXRQChr04g0114291, HanXRQChr04g0115051, HanXRQChr04g0115191, HanXRQChr04g0115701, HanXRQChr04g0118031, HanXRQChr04g0118121, HanXRQChr04g0120551, HanXRQChr04g0120601, HanXRQChr04g0120811, HanXRQChr04g0120851, HanXRQChr04g0121111, HanXRQChr04g0121791, HanXRQChr04g0121921, HanXRQChr04g0123641, HanXRQChr04g0124071, HanXRQChr04g0124111, HanXRQChr04g0125331,
HanXRQChr04g0125581, HanXRQChr04g0126261, HanXRQChr04g0127741, HanXRQChr04g0127751, HanXRQChr04g0128151, HanXRQChr05g0129121, HanXRQChr05g0129451, HanXRQChr05g0130541, HanXRQChr05g0131241, HanXRQChr05g0132691, HanXRQChr05g0132961, HanXRQChr05g0133171, HanXRQChr05g0134741, HanXRQChr05g0135221, HanXRQChr05g0136211, HanXRQChr05g0136301, HanXRQChr05g0136501, HanXRQChr05g0137631, HanXRQChr05g0138451, HanXRQChr05g0138581, HanXRQChr05g0139141, HanXRQChr05g0139521, HanXRQChr05g0139681, HanXRQChr05g0140801, HanXRQChr05g0141161,
HanXRQChr05g0142501, HanXRQChr05g0143301, HanXRQChr05g0144141, HanXRQChr05g0144841, HanXRQChr05g0148261, HanXRQChr05g0150171, HanXRQChr05g0150601, HanXRQChr05g0151071, HanXRQChr05g0151501, HanXRQChr05g0151991, HanXRQChr05g0152671, HanXRQChr05g0153551, HanXRQChr05g0153651, HanXRQChr05g0154151, HanXRQChr05g0155041, HanXRQChr05g0155561, HanXRQChr05g0155761, HanXRQChr05g0155841, HanXRQChr05g0155861, HanXRQChr05g0156001, HanXRQChr05g0157161, HanXRQChr05g0157311, HanXRQChr05g0160051, HanXRQChr05g0160231, HanXRQChr05g0160471,
HanXRQChr05g0161711, HanXRQChr05g0162241, HanXRQChr05g0162441, HanXRQChr05g0162931, HanXRQChr05g0163141, HanXRQChr05g0163491, HanXRQChr06g0164011, HanXRQChr06g0166221, HanXRQChr06g0166601, HanXRQChr06g0167351, HanXRQChr06g0167451, HanXRQChr06g0167581, HanXRQChr06g0167631, HanXRQChr06g0168211, HanXRQChr06g0168491, HanXRQChr06g0169041, HanXRQChr06g0169581, HanXRQChr06g0169761, HanXRQChr06g0170511, HanXRQChr06g0170721, HanXRQChr06g0170941, HanXRQChr06g0173461, HanXRQChr06g0174311, HanXRQChr06g0174321, HanXRQChr06g0175201,
HanXRQChr06g0179421, HanXRQChr06g0181461, HanXRQChr06g0182841, HanXRQChr06g0184621, HanXRQChr07g0185881, HanXRQChr07g0186031, HanXRQChr07g0187841, HanXRQChr07g0190161, HanXRQChr07g0190771, HanXRQChr07g0191711, HanXRQChr07g0191901, HanXRQChr07g0193091, HanXRQChr07g0193101, HanXRQChr07g0193121, HanXRQChr07g0193861, HanXRQChr07g0194461, HanXRQChr07g0195571, HanXRQChr07g0195591, HanXRQChr07g0196781, HanXRQChr07g0198121, HanXRQChr07g0199381, HanXRQChr07g0199441, HanXRQChr07g0199491, HanXRQChr07g0200041, HanXRQChr07g0200131,
HanXRQChr07g0201591, HanXRQChr07g0201771, HanXRQChr07g0205911, HanXRQChr08g0207291, HanXRQChr08g0207551, HanXRQChr08g0210911, HanXRQChr08g0211921, HanXRQChr08g0212691, HanXRQChr08g0212871, HanXRQChr08g0213151, HanXRQChr08g0213251, HanXRQChr08g0214691, HanXRQChr08g0214711, HanXRQChr08g0214721, HanXRQChr08g0215021, HanXRQChr08g0215051, HanXRQChr08g0215671, HanXRQChr08g0216391, HanXRQChr08g0216561, HanXRQChr08g0219601, HanXRQChr08g0219651, HanXRQChr08g0220391, HanXRQChr08g0220481, HanXRQChr08g0220981, HanXRQChr08g0221271,
HanXRQChr08g0224581, HanXRQChr08g0224641, HanXRQChr08g0226501, HanXRQChr08g0227591, HanXRQChr08g0228221, HanXRQChr08g0229051, HanXRQChr08g0230221, HanXRQChr08g0230541, HanXRQChr08g0231761, HanXRQChr08g0232401, HanXRQChr08g0234671, HanXRQChr08g0236551, HanXRQChr09g0239061, HanXRQChr09g0240501, HanXRQChr09g0241501, HanXRQChr09g0243601, HanXRQChr09g0244351, HanXRQChr09g0244551, HanXRQChr09g0245881, HanXRQChr09g0247281, HanXRQChr09g0247861, HanXRQChr09g0247871, HanXRQChr09g0247921, HanXRQChr09g0248231, HanXRQChr09g0250141,
HanXRQChr09g0250561, HanXRQChr09g0250991, HanXRQChr09g0253821, HanXRQChr09g0254051, HanXRQChr09g0254191, HanXRQChr09g0255461, HanXRQChr09g0255511, HanXRQChr09g0256801, HanXRQChr09g0257081, HanXRQChr09g0257111, HanXRQChr09g0257191, HanXRQChr09g0257201, HanXRQChr09g0257551, HanXRQChr09g0257741, HanXRQChr09g0257841, HanXRQChr09g0258071, HanXRQChr09g0260021, HanXRQChr09g0261291, HanXRQChr09g0262081, HanXRQChr09g0262091, HanXRQChr09g0262401, HanXRQChr09g0263251, HanXRQChr09g0263661, HanXRQChr09g0264161, HanXRQChr09g0264201,
HanXRQChr09g0264791, HanXRQChr09g0265971, HanXRQChr09g0267111, HanXRQChr09g0267451, HanXRQChr09g0268491, HanXRQChr09g0269051, HanXRQChr09g0269481, HanXRQChr09g0270911, HanXRQChr09g0271631, HanXRQChr09g0271781, HanXRQChr09g0272511, HanXRQChr09g0272841, HanXRQChr09g0273381, HanXRQChr09g0273641, HanXRQChr09g0276821, HanXRQChr09g0277281, HanXRQChr09g0277411, HanXRQChr10g0278521, HanXRQChr10g0279331, HanXRQChr10g0280891, HanXRQChr10g0281041, HanXRQChr10g0281461, HanXRQChr10g0282891, HanXRQChr10g0282971, HanXRQChr10g0283111,
HanXRQChr10g0283861, HanXRQChr10g0284081, HanXRQChr10g0285481, HanXRQChr10g0286201, HanXRQChr10g0289981, HanXRQChr10g0290271, HanXRQChr10g0290281, HanXRQChr10g0290301, HanXRQChr10g0290961, HanXRQChr10g0290971, HanXRQChr10g0291121, HanXRQChr10g0292671, HanXRQChr10g0293471, HanXRQChr10g0294791, HanXRQChr10g0295591, HanXRQChr10g0295881, HanXRQChr10g0298861, HanXRQChr10g0300371, HanXRQChr10g0300801, HanXRQChr10g0300851, HanXRQChr10g0300921, HanXRQChr10g0301491, HanXRQChr10g0301971, HanXRQChr10g0302391, HanXRQChr10g0302511,
HanXRQChr10g0302771, HanXRQChr10g0303291, HanXRQChr10g0303821, HanXRQChr10g0304881, HanXRQChr10g0305971, HanXRQChr10g0305981, HanXRQChr10g0306131, HanXRQChr10g0306451, HanXRQChr10g0308061, HanXRQChr10g0309151, HanXRQChr10g0309251, HanXRQChr10g0309301, HanXRQChr10g0309911, HanXRQChr10g0310411, HanXRQChr10g0311431, HanXRQChr10g0311811, HanXRQChr10g0313631, HanXRQChr10g0314831, HanXRQChr10g0316891, HanXRQChr10g0317021, HanXRQChr10g0317191, HanXRQChr10g0317431, HanXRQChr10g0317761, HanXRQChr10g0317811, HanXRQChr10g0318461,
HanXRQChr10g0318521, HanXRQChr11g0322511, HanXRQChr11g0322541, HanXRQChr11g0322711, HanXRQChr11g0323091, HanXRQChr11g0323461, HanXRQChr11g0323521, HanXRQChr11g0323981, HanXRQChr11g0324001, HanXRQChr11g0324011, HanXRQChr11g0325251, HanXRQChr11g0325581, HanXRQChr11g0325981, HanXRQChr11g0327401, HanXRQChr11g0327481, HanXRQChr11g0327621, HanXRQChr11g0327711, HanXRQChr11g0330331, HanXRQChr11g0330761, HanXRQChr11g0331191, HanXRQChr11g0333371, HanXRQChr11g0333711, HanXRQChr11g0334481, HanXRQChr11g0334491, HanXRQChr11g0334631,
HanXRQChr11g0335231, HanXRQChr11g0335371, HanXRQChr11g0337691, HanXRQChr11g0338261, HanXRQChr11g0339291, HanXRQChr11g0339901, HanXRQChr11g0340271, HanXRQChr11g0341141, HanXRQChr11g0341331, HanXRQChr11g0341371, HanXRQChr11g0341831, HanXRQChr11g0341841, HanXRQChr11g0342431, HanXRQChr11g0344401, HanXRQChr11g0345331, HanXRQChr11g0346731, HanXRQChr11g0346841, HanXRQChr11g0347061, HanXRQChr11g0347081, HanXRQChr11g0347091, HanXRQChr11g0349921, HanXRQChr11g0349931, HanXRQChr11g0350691, HanXRQChr11g0353071, HanXRQChr11g0353911,
HanXRQChr12g0354381, HanXRQChr12g0355971, HanXRQChr12g0355991, HanXRQChr12g0356011, HanXRQChr12g0356551, HanXRQChr12g0356561, HanXRQChr12g0357601, HanXRQChr12g0360301, HanXRQChr12g0360331, HanXRQChr12g0360351, HanXRQChr12g0361101, HanXRQChr12g0364241, HanXRQChr12g0365151, HanXRQChr12g0365181, HanXRQChr12g0365491, HanXRQChr12g0366171, HanXRQChr12g0366841, HanXRQChr12g0366981, HanXRQChr12g0367121, HanXRQChr12g0369531, HanXRQChr12g0369561, HanXRQChr12g0370041, HanXRQChr12g0370191, HanXRQChr12g0371431, HanXRQChr12g0372121,
HanXRQChr12g0372431, HanXRQChr12g0372751, HanXRQChr12g0373151, HanXRQChr12g0373161, HanXRQChr12g0373211, HanXRQChr12g0373301, HanXRQChr12g0373421, HanXRQChr12g0374181, HanXRQChr12g0374721, HanXRQChr12g0376941, HanXRQChr12g0377131, HanXRQChr12g0378101, HanXRQChr12g0379601, HanXRQChr12g0380441, HanXRQChr12g0380751, HanXRQChr12g0381001, HanXRQChr12g0381831, HanXRQChr12g0382281, HanXRQChr12g0382851, HanXRQChr12g0383291, HanXRQChr12g0383381, HanXRQChr12g0384251, HanXRQChr13g0388181, HanXRQChr13g0390061, HanXRQChr13g0392001,
HanXRQChr13g0392311, HanXRQChr13g0392631, HanXRQChr13g0393721, HanXRQChr13g0397431, HanXRQChr13g0398141, HanXRQChr13g0398551, HanXRQChr13g0399681, HanXRQChr13g0399721, HanXRQChr13g0400251, HanXRQChr13g0401451, HanXRQChr13g0401551, HanXRQChr13g0401561, HanXRQChr13g0401571, HanXRQChr13g0401591, HanXRQChr13g0401611, HanXRQChr13g0401621, HanXRQChr13g0401631, HanXRQChr13g0401641, HanXRQChr13g0401651, HanXRQChr13g0401671, HanXRQChr13g0402011, HanXRQChr13g0403501, HanXRQChr13g0403591, HanXRQChr13g0404141, HanXRQChr13g0404431,
HanXRQChr13g0407031, HanXRQChr13g0407821, HanXRQChr13g0407851, HanXRQChr13g0407891, HanXRQChr13g0407901, HanXRQChr13g0407941, HanXRQChr13g0407951, HanXRQChr13g0408181, HanXRQChr13g0408401, HanXRQChr13g0408751, HanXRQChr13g0408761, HanXRQChr13g0408771, HanXRQChr13g0408781, HanXRQChr13g0408791, HanXRQChr13g0408811, HanXRQChr13g0408851, HanXRQChr13g0409091, HanXRQChr13g0409131, HanXRQChr13g0409501, HanXRQChr13g0409831, HanXRQChr13g0414001, HanXRQChr13g0414531, HanXRQChr13g0414571, HanXRQChr13g0415901, HanXRQChr13g0415911,
HanXRQChr13g0415921, HanXRQChr13g0415931, HanXRQChr13g0416001, HanXRQChr13g0416081, HanXRQChr13g0417561, HanXRQChr13g0417581, HanXRQChr13g0417901, HanXRQChr13g0418341, HanXRQChr13g0418871, HanXRQChr13g0421991, HanXRQChr13g0422021, HanXRQChr13g0422051, HanXRQChr13g0424651, HanXRQChr13g0426621, HanXRQChr13g0426631, HanXRQChr14g0426871, HanXRQChr14g0427551, HanXRQChr14g0429231, HanXRQChr14g0431431, HanXRQChr14g0431511, HanXRQChr14g0431611, HanXRQChr14g0432171, HanXRQChr14g0432271, HanXRQChr14g0432351, HanXRQChr14g0437121,
HanXRQChr14g0439121, HanXRQChr14g0439231, HanXRQChr14g0439301, HanXRQChr14g0439841, HanXRQChr14g0440431, HanXRQChr14g0440941, HanXRQChr14g0441121, HanXRQChr14g0441291, HanXRQChr14g0441461, HanXRQChr14g0441671, HanXRQChr14g0441771, HanXRQChr14g0441871, HanXRQChr14g0441991, HanXRQChr14g0443041, HanXRQChr14g0443051, HanXRQChr14g0444851, HanXRQChr14g0444991, HanXRQChr14g0445121, HanXRQChr14g0445341, HanXRQChr14g0445601, HanXRQChr14g0445631, HanXRQChr14g0447551, HanXRQChr14g0448081, HanXRQChr14g0448731, HanXRQChr14g0449511,
HanXRQChr14g0449581, HanXRQChr14g0450161, HanXRQChr14g0451121, HanXRQChr14g0451241, HanXRQChr14g0452511, HanXRQChr14g0452711, HanXRQChr14g0452901, HanXRQChr14g0454181, HanXRQChr14g0454201, HanXRQChr14g0455551, HanXRQChr14g0455581, HanXRQChr14g0455601, HanXRQChr14g0455661, HanXRQChr14g0455681, HanXRQChr14g0456381, HanXRQChr14g0456621, HanXRQChr14g0457221, HanXRQChr14g0458391, HanXRQChr14g0459461, HanXRQChr14g0460311, HanXRQChr14g0460411, HanXRQChr14g0461391, HanXRQChr14g0462351, HanXRQChr15g0464151, HanXRQChr15g0464551,
HanXRQChr15g0464791, HanXRQChr15g0464951, HanXRQChr15g0465801, HanXRQChr15g0465811, HanXRQChr15g0465831, HanXRQChr15g0465841, HanXRQChr15g0465891, HanXRQChr15g0465931, HanXRQChr15g0465941, HanXRQChr15g0465951, HanXRQChr15g0466341, HanXRQChr15g0466351, HanXRQChr15g0466421, HanXRQChr15g0466501, HanXRQChr15g0466661, HanXRQChr15g0467051, HanXRQChr15g0467301, HanXRQChr15g0467311, HanXRQChr15g0467321, HanXRQChr15g0467331, HanXRQChr15g0467341, HanXRQChr15g0467361, HanXRQChr15g0467371, HanXRQChr15g0467411, HanXRQChr15g0467471,
HanXRQChr15g0468921, HanXRQChr15g0469421, HanXRQChr15g0469691, HanXRQChr15g0470581, HanXRQChr15g0471451, HanXRQChr15g0472931, HanXRQChr15g0473451, HanXRQChr15g0473471, HanXRQChr15g0473511, HanXRQChr15g0473591, HanXRQChr15g0473631, HanXRQChr15g0474161, HanXRQChr15g0474501, HanXRQChr15g0476261, HanXRQChr15g0476721, HanXRQChr15g0476761, HanXRQChr15g0477361, HanXRQChr15g0477811, HanXRQChr15g0478011, HanXRQChr15g0480871, HanXRQChr15g0481541, HanXRQChr15g0482061, HanXRQChr15g0483671, HanXRQChr15g0483691, HanXRQChr15g0484751,
HanXRQChr15g0486361, HanXRQChr15g0486731, HanXRQChr15g0487221, HanXRQChr15g0487811, HanXRQChr15g0488401, HanXRQChr15g0488651, HanXRQChr15g0488711, HanXRQChr15g0488731, HanXRQChr15g0489061, HanXRQChr15g0490261, HanXRQChr15g0491361, HanXRQChr15g0491671, HanXRQChr15g0492131, HanXRQChr15g0492481, HanXRQChr15g0493061, HanXRQChr15g0493191, HanXRQChr15g0494111, HanXRQChr15g0494261, HanXRQChr15g0494371, HanXRQChr15g0494631, HanXRQChr15g0494761, HanXRQChr15g0494851, HanXRQChr15g0494921, HanXRQChr15g0495921, HanXRQChr15g0497291,
HanXRQChr16g0498781, HanXRQChr16g0501661, HanXRQChr16g0502181, HanXRQChr16g0502621, HanXRQChr16g0502821, HanXRQChr16g0502961, HanXRQChr16g0503341, HanXRQChr16g0503521, HanXRQChr16g0504551, HanXRQChr16g0504901, HanXRQChr16g0505121, HanXRQChr16g0505381, HanXRQChr16g0506731, HanXRQChr16g0506741, HanXRQChr16g0508541, HanXRQChr16g0508681, HanXRQChr16g0508771, HanXRQChr16g0508881, HanXRQChr16g0509641, HanXRQChr16g0510421, HanXRQChr16g0511061, HanXRQChr16g0511861, HanXRQChr16g0514281, HanXRQChr16g0514431, HanXRQChr16g0514561,
HanXRQChr16g0514951, HanXRQChr16g0515851, HanXRQChr16g0515861, HanXRQChr16g0516591, HanXRQChr16g0516861, HanXRQChr16g0517441, HanXRQChr16g0517451, HanXRQChr16g0518161, HanXRQChr16g0519791, HanXRQChr16g0520311, HanXRQChr16g0520431, HanXRQChr16g0520801, HanXRQChr16g0521031, HanXRQChr16g0521251, HanXRQChr16g0523261, HanXRQChr16g0523421, HanXRQChr16g0523861, HanXRQChr16g0524691, HanXRQChr16g0525331, HanXRQChr16g0525751, HanXRQChr16g0526361, HanXRQChr16g0527191, HanXRQChr16g0529231, HanXRQChr16g0529791, HanXRQChr16g0532061,
HanXRQChr16g0532091, HanXRQChr16g0532561, HanXRQChr16g0532931, HanXRQChr17g0533181, HanXRQChr17g0533311, HanXRQChr17g0533431, HanXRQChr17g0533861, HanXRQChr17g0535341, HanXRQChr17g0535441, HanXRQChr17g0535501, HanXRQChr17g0536181, HanXRQChr17g0537201, HanXRQChr17g0538241, HanXRQChr17g0538251, HanXRQChr17g0538721, HanXRQChr17g0539021, HanXRQChr17g0540281, HanXRQChr17g0540761, HanXRQChr17g0541901, HanXRQChr17g0542411, HanXRQChr17g0542551, HanXRQChr17g0542621, HanXRQChr17g0543421, HanXRQChr17g0543831, HanXRQChr17g0544141,
HanXRQChr17g0544191, HanXRQChr17g0545501, HanXRQChr17g0546571, HanXRQChr17g0546701, HanXRQChr17g0547441, HanXRQChr17g0548681, HanXRQChr17g0551641, HanXRQChr17g0551751, HanXRQChr17g0553411, HanXRQChr17g0555011, HanXRQChr17g0555361, HanXRQChr17g0555521, HanXRQChr17g0555651, HanXRQChr17g0556511, HanXRQChr17g0556531, HanXRQChr17g0556611, HanXRQChr17g0556631, HanXRQChr17g0558081, HanXRQChr17g0559771, HanXRQChr17g0559791, HanXRQChr17g0560241, HanXRQChr17g0560621, HanXRQChr17g0560801, HanXRQChr17g0561031, HanXRQChr17g0561611,
HanXRQChr17g0561991, HanXRQChr17g0562411, HanXRQChr17g0563151, HanXRQChr17g0565301, HanXRQChr17g0567291, HanXRQChr17g0567861, HanXRQChr17g0568281, HanXRQChr17g0569241, HanXRQChr17g0569481, HanXRQChr17g0569501, HanXRQChr17g0570231, HanXRQChr17g0570701, HanXRQChr17g0570781

Deconjugation (88):
HanXRQChr16g0513251, HanXRQChr09g0250901, HanXRQChr12g0368581, HanXRQChr10g0289961, HanXRQChr12g0357681, HanXRQChr13g0414471, HanXRQChr13g0409281, HanXRQChr14g0446061, HanXRQChr10g0295891, HanXRQChr02g0051371, HanXRQChr13g0420741, HanXRQChr11g0350351, HanXRQChr07g0194491, HanXRQChr17g0536381, HanXRQChr01g0010511, HanXRQChr13g0389811, HanXRQChr07g0198311, HanXRQChr01g0022461, HanXRQChr11g0347661, HanXRQChr17g0538731, HanXRQChr03g0076651, HanXRQChr07g0197021, HanXRQChr14g0452601, HanXRQChr03g0081551, HanXRQChr14g0456711,
HanXRQChr16g0523641, HanXRQChr17g0561191, HanXRQChr13g0393921, HanXRQChr16g0514261, HanXRQChr02g0053321, HanXRQChr02g0040181, HanXRQChr17g0560011, HanXRQChr01g0011511, HanXRQChr15g0490771, HanXRQChr14g0450901, HanXRQChr05g0159371, HanXRQChr10g0313751, HanXRQChr12g0373551, HanXRQChr08g0231261, HanXRQChr04g0125421, HanXRQChr15g0484871, HanXRQChr13g0406391, HanXRQChr02g0047521, HanXRQChr02g0039161, HanXRQChr09g0276341, HanXRQChr01g0027611, HanXRQChr10g0287331, HanXRQChr12g0364511, HanXRQChr08g0233871, HanXRQChr05g0163371,
HanXRQChr08g0231101, HanXRQChr06g0173971, HanXRQChr06g0166701, HanXRQChr04g0110741, HanXRQChr13g0389281, HanXRQChr04g0106651, HanXRQChr14g0453171, HanXRQChr13g0401471, HanXRQChr03g0082331, HanXRQChr01g0020841, HanXRQChr05g0156141, HanXRQChr11g0321601, HanXRQChr09g0239891, HanXRQChr03g0080841, HanXRQChr17g0533271, HanXRQChr11g0329981, HanXRQChr04g0111421, HanXRQChr16g0511641, HanXRQChr10g0279771, HanXRQChr08g0207541, HanXRQChr05g0140121, HanXRQChr15g0468291, HanXRQChr13g0397601, HanXRQChr06g0178281, HanXRQChr14g0438001,
HanXRQChr02g0046721, HanXRQChr06g0167931, HanXRQChr15g0490121, HanXRQChr03g0066481, HanXRQChr07g0204561, HanXRQChr16g0511311, HanXRQChr17g0534101, HanXRQChr05g0145641, HanXRQChr17g0559151, HanXRQChr01g0009371, HanXRQChr16g0497711, HanXRQChr14g0451561, HanXRQChr13g0398641

Membrane-associated degradation (62):
HanXRQChr14g0461241, HanXRQChr07g0191391, HanXRQChr17g0545731, HanXRQChr11g0321531, HanXRQChr05g0137571, HanXRQChr02g0048341, HanXRQChr05g0129601, HanXRQChr03g0068961, HanXRQChr02g0047191, HanXRQChr13g0415531, HanXRQChr14g0431721, HanXRQChr17g0552171, HanXRQChr10g0282971, HanXRQChr11g0346421, HanXRQChr14g0452581, HanXRQChr11g0321481, HanXRQChr17g0567641, HanXRQChr10g0294171, HanXRQChr12g0370041, HanXRQChr15g0477171, HanXRQChr11g0321511, HanXRQChr03g0063361, HanXRQChr11g0321501, HanXRQChr01g0027621, HanXRQChr08g0220481,
HanXRQChr11g0321491, HanXRQChr02g0033161, HanXRQChr12g0370031, HanXRQChr11g0334841, HanXRQChr09g0241861, HanXRQChr14g0454481, HanXRQChr04g0126921, HanXRQChr14g0458361, HanXRQChr07g0189261, HanXRQChr15g0476471, HanXRQChr09g0238801, HanXRQChr16g0499511, HanXRQChr14g0456281, HanXRQChr11g0321411, HanXRQChr09g0274271, HanXRQChr16g0516041, HanXRQChr15g0488441, HanXRQChr15g0492431, HanXRQChr15g0487081, HanXRQChr15g0470811, HanXRQChr14g0442441, HanXRQChr17g0559151, HanXRQChr11g0350361, HanXRQChr09g0264141, HanXRQChr13g0426591,
HanXRQChr05g0160221, HanXRQChr17g0549351, HanXRQChr17g0568381, HanXRQChr09g0258171, HanXRQChr11g0334621, HanXRQChr09g0254821, HanXRQChr17g0544001, HanXRQChr08g0216571, HanXRQChr17g0549531, HanXRQChr15g0471231, HanXRQChr03g0088831, HanXRQChr11g0321461

26S (76):
HanXRQChr11g0340011, HanXRQChr08g0207581, HanXRQChr03g0082021, HanXRQChr05g0142311, HanXRQChr11g0326301, HanXRQChr15g0472881, HanXRQChr09g0245891, HanXRQChr16g0501521, HanXRQChr17g0565551, HanXRQChr09g0241421, HanXRQChr02g0058871, HanXRQChr16g0507471, HanXRQChr03g0093901, HanXRQChr10g0284121, HanXRQChr06g0182431, HanXRQChr09g0269001, HanXRQChr06g0182251, HanXRQChr10g0307011, HanXRQChr15g0477991, HanXRQChr05g0138241, HanXRQChr11g0335541, HanXRQChr01g0014771, HanXRQChr16g0510391, HanXRQChr13g0395691, HanXRQChr12g0372411,
HanXRQChr04g0094541, HanXRQChr08g0232441, HanXRQChr09g0272871, HanXRQChr09g0246171, HanXRQChr16g0497921, HanXRQChr13g0425221, HanXRQChr03g0068531, HanXRQChr08g0230211, HanXRQChr13g0411491, HanXRQChr17g0541921, HanXRQChr09g0245421, HanXRQChr15g0468451, HanXRQChr12g0368741, HanXRQChr15g0477921, HanXRQChr17g0536491, HanXRQChr07g0185721, HanXRQChr11g0337381, HanXRQChr15g0497281, HanXRQChr17g0539861, HanXRQChr13g0406721, HanXRQChr02g0047811, HanXRQChr09g0277241, HanXRQChr04g0124481, HanXRQChr16g0531541, HanXRQChr07g0192211,
HanXRQChr03g0068551, HanXRQChr10g0309531, HanXRQChr05g0149801, HanXRQChr03g0066271, HanXRQChr12g0356501, HanXRQChr06g0172911, HanXRQChr17g0544181, HanXRQChr13g0404831, HanXRQChr03g0069341, HanXRQChr11g0329151, HanXRQChr04g0104091, HanXRQChr03g0081271, HanXRQChr09g0256741, HanXRQChr14g0460421, HanXRQChr10g0316711, HanXRQChr17g0551221, HanXRQChr03g0067311, HanXRQChr09g0242981, HanXRQChr09g0267911, HanXRQChr10g0311601, HanXRQChr01g0009541, HanXRQChr11g0353161, HanXRQChr16g0526461, HanXRQChr08g0218841, HanXRQChr09g0248391,
HanXRQChr12g0374321

MapMan bin: Protein homeostasis > ubiquitin-proteasome system
Identifier: 19.2
Parent bin: Protein homeostasis
Child terms with annotated genes: Protein homeostasis > ubiquitin-proteasome system > N-degron pathways (48); Protein homeostasis > ubiquitin-proteasome system > ubiquitin-fold protein conjugation (838); Protein homeostasis > ubiquitin-proteasome system > ubiquitin-fold protein deconjugation (88); Protein homeostasis > ubiquitin-proteasome system > membrane-associated protein degradation (62); Protein homeostasis > ubiquitin-proteasome system > 26S proteasome (76)
